Organism: Fructilactobacillus sanfranciscensis LS451, genome GCF_009496975.1 (Bacilli); 8 of 12 orthologous groups of one pathway present.

- AtpA, FoF1-type ATP synthase, alpha subunit (COG0056; EC 7.1.2.2): LS451_RS04845 (WP_056957494.1, 508 aa)
  ATP + H2O + 4 H(+)(in) = ADP + phosphate + 5 H(+)(out)
- AtpD, FoF1-type ATP synthase, beta subunit (COG0055; EC 7.1.2.2): LS451_RS04835 (WP_056957492.1, 470 aa)
  ATP + H2O + 4 H(+)(in) = ADP + phosphate + 5 H(+)(out)
- AtpG, FoF1-type ATP synthase, gamma subunit (COG0224; EC 7.1.2.2): LS451_RS04840 (WP_056957493.1, 304 aa)
  ATP + H2O + 4 H(+)(in) = ADP + phosphate + 5 H(+)(out)
- AtpH, FoF1-type ATP synthase, delta subunit (COG0712; EC 7.1.2.2): LS451_RS04850 (WP_014082201.1, 181 aa)
  ATP + H2O + 4 H(+)(in) = ADP + phosphate + 5 H(+)(out)
- AtpC, FoF1-type ATP synthase, epsilon subunit (COG0355; EC 7.1.2.2): LS451_RS04830 (WP_014082197.1, 140 aa)
  ATP + H2O + 4 H(+)(in) = ADP + phosphate + 5 H(+)(out)
- AtpB, FoF1-type ATP synthase, membrane subunit a (COG0356; EC 7.1.2.2): LS451_RS04865 (WP_014082204.1, 236 aa)
  ATP + H2O + 4 H(+)(in) = ADP + phosphate + 5 H(+)(out)
- AtpF, FoF1-type ATP synthase, membrane subunit b or b' (COG0711; EC 7.1.2.2): LS451_RS04855 (WP_056957495.1, 171 aa)
  ATP + H2O + 4 H(+)(in) = ADP + phosphate + 5 H(+)(out)
- AtpE, FoF1-type ATP synthase, membrane subunit c/Archaeal/vacuolar-type H+-ATPase, subunit K (COG0636; EC 7.1.2.2): LS451_RS04860 (WP_014082203.1, 70 aa)
  ATP + H2O + 4 H(+)(in) = ADP + phosphate + 5 H(+)(out)
Not found in this genome: AtpI (COG3312), AtpZ (COG5336), Atp1 (COG5756), AtpR (COG5757)

Pathway or system: FoF1-type ATP synthase.
